L-phenylalanine degradation in Algoriphagus alkaliphilus

Class: Amino-acid degradation. Proteins placed by automatic annotation (unreviewed entries).

Other members. Genes: SAMN03080617_03106 (A0A1G5Z1P8)
